Organism: Oceanicoccus sagamiensis NBRC 107125, genome GCF_002117105.1 (Gammaproteobacteria); 9 of 9 orthologous groups of one pathway present.

- LpxA, Acyl-[acyl carrier protein]--UDP-N-acetylglucosamine O-acyltransferase (COG1043; EC 2.3.1.129): BST96_RS13245 (WP_085759165.1, 256 aa)
  a (3R)-hydroxyacyl-[ACP] + UDP-N-acetyl-alpha-D-glucosamine = a UDP-3-O-[(3R)-3-hydroxyacyl]-N-acetyl-alpha-D-glucosamine + holo-[ACP]
- LpxC, UDP-3-O-acyl-N-acetylglucosamine deacetylase (COG0774; EC 3.5.1.108): BST96_RS11675 (WP_085758880.1, 303 aa)
  a UDP-3-O-[(3R)-3-hydroxyacyl]-N-acetyl-alpha-D-glucosamine + H2O = a UDP-3-O-[(3R)-3-hydroxyacyl]-alpha-D-glucosamine + acetate
- LpxD, UDP-3-O-[3-hydroxymyristoyl] glucosamine N-acyltransferase (COG1044; EC 2.3.1.191): BST96_RS13235 (WP_085759163.1, 344 aa)
  a UDP-3-O-[(3R)-3-hydroxyacyl]-alpha-D-glucosamine + a (3R)-hydroxyacyl-[ACP] = a UDP-2-N,3-O-bis[(3R)-3-hydroxyacyl]-alpha-D-glucosamine + holo-[ACP] + H(+)
- LpxB, Lipid A disaccharide synthetase (COG0763; EC 2.4.1.182): BST96_RS13250 (WP_085759166.1, 387 aa)
  a lipid X + a UDP-2-N,3-O-bis[(3R)-3-hydroxyacyl]-alpha-D-glucosamine = a lipid A disaccharide + UDP + H(+)
- LpxK, Tetraacyldisaccharide-1-P 4'-kinase (Lipid A 4'-kinase) (COG1663; EC 2.7.1.130): BST96_RS18040 (WP_085760032.1, 342 aa)
  a lipid A disaccharide + ATP = a lipid IVA + ADP + H(+)
- KdsA, 3-deoxy-D-manno-octulosonic acid (KDO) 8-phosphate synthase (COG2877; EC 2.5.1.55): BST96_RS00665 (WP_085756841.1, 283 aa)
  D-arabinose 5-phosphate + phosphoenolpyruvate + H2O = 3-deoxy-alpha-D-manno-2-octulosonate-8-phosphate + phosphate
- KdsB, CMP-2-keto-3-deoxyoctulosonic acid synthetase (COG1212; EC 2.7.7.38): BST96_RS18035 (WP_085760031.1, 255 aa)
  3-deoxy-alpha-D-manno-oct-2-ulosonate + CTP = CMP-3-deoxy-beta-D-manno-octulosonate + diphosphate
- KdtA, 3-deoxy-D-manno-octulosonic-acid transferase (COG1519; EC 2.4.99.12;EC 2.4.99.13): BST96_RS06790 (WP_085757968.1, 425 aa)
  a lipid IVA + CMP-3-deoxy-beta-D-manno-octulosonate = an alpha-Kdo-(2->6)-lipid IVA + CMP + H(+); an alpha-Kdo-(2->6)-lipid IVA + CMP-3-deoxy-beta-D-manno-octulosonate = an alpha-Kdo-(2->4)-alpha-Kdo-(2->6)-lipid IVA + CMP + H(+)
- LpxP, Palmitoleoyl-ACP: Kdo2-lipid-IV acyltransferase (COG1560; EC 2.3.1.242): BST96_RS07060 (WP_085758022.1, 310 aa), BST96_RS07820 (WP_085758166.1, 298 aa)
  (9Z)-hexadecenoyl-[ACP] + alpha-Kdo-(2->4)-alpha-Kdo-(2->6)-lipid IVA (E. coli) = (9Z)-hexadecenoyl-(Kdo)2-lipid IVA (E. coli) + holo-[ACP]

Pathway or system: Lipid A biosynthesis.
